676740574 targets
Sisymbrium irio, PlantRegMap

Method: promoter scan with the factor's binding motif, no further support

Genes with the motif in their promoter (436):
676792954, 676707730, 676700728, 676703966, 676779068, 676720658, 676749914, 676733620, 676719914, 676703210, 676698346, 676707364, 676710400, 676778344, 676755018, 676783418, 676781174, 676784870, 676706030, 676741258, 676746752, 676748086, 676737320, 676708954, 676704374,
676710480, 676793044, 676716054, 676759486, 676760848, 676745498, 676763872, 676773560, 676752142, 676787286, 676764824, 676715116, 676746656, 676793576, 676704854, 676731488, 676789890, 676760404, 676754464, 676701524, 676721230, 676695628, 676794144, 676713932, 676714480,
676712538, 676788672, 676748958, 676713190, 676728044, 676784684, 676727698, 676775760, 676716148, 676783106, 676766744, 676774858, 676719690, 676748018, 676714610, 676775254, 676755926, 676752980, 676703874, 676788830, 676792720, 676783132, 676736836, 676745266, 676722844,
676791950, 676728788, 676735030, 676706090, 676701832, 676751154, 676713910, 676695190, 676738986, 676767738, 676782246, 676793496, 676736520, 676729770, 676718682, 676699214, 676747972, 676706038, 676726104, 676708646, 676732136, 676752318, 676730472, 676759788, 676709740,
676697246, 676712458, 676734326, 676794804, 676752176, 676718424, 676748716, 676770246, 676720036, 676769654, 676787730, 676739014, 676778850, 676742608, 676721620, 676760214, 676731728, 676740456, 676772412, 676707268, 676745708, 676785752, 676760704, 676707910, 676725638,
676706570, 676779634, 676701270, 676738364, 676789460, 676750854, 676698964, 676730670, 676760584, 676751424, 676762412, 676732008, 676732338, 676790524, 676758912, 676713638, 676766300, 676785828, 676745510, 676785672, 676715082, 676762306, 676729688, 676730798, 676738974,
676701236, 676763358, 676750208, 676775830, 676740312, 676783066, 676776528, 676701060, 676769142, 676748612, 676735812, 676758550, 676721840, 676750856, 676746282, 676759728, 676758464, 676738134, 676730368, 676719782, 676778272, 676750658, 676793448, 676767530, 676770248,
676735442, 676790620, 676713912, 676758102, 676747168, 676772624, 676738976, 676732422, 676771728, 676788746, 676779240, 676719732, 676775504, 676761864, 676714102, 676772064, 676789178, 676745126, 676778188, 676782472, 676749688, 676756020, 676715314, 676754528, 676733314,
676734846, 676782532, 676712926, 676740938, 676754570, 676706450, 676786938, 676759320, 676709946, 676704524, 676772134, 676748296, 676740576, 676752370, 676732502, 676703064, 676758820, 676789962, 676777214, 676770804, 676744470, 676717506, 676767466, 676718750, 676762578,
676745512, 676780188, 676778976, 676723922, 676746878, 676736280, 676710198, 676768202, 676777630, 676767812, 676713764, 676789198, 676760264, 676750922, 676738928, 676758740, 676701058, 676716510, 676785826, 676732604, 676757512, 676754890, 676716924, 676747938, 676785722,
676779520, 676764174, 676716170, 676748608, 676755422, 676775072, 676710986, 676730686, 676749588, 676783748, 676696340, 676762024, 676733032, 676713392, 676722214, 676713762, 676725274, 676706224, 676789832, 676785750, 676748604, 676719104, 676768304, 676755428, 676780558,
676744790, 676709654, 676787432, 676733282, 676736044, 676793566, 676773744, 676767544, 676715312, 676752468, 676754460, 676715132, 676788288, 676703464, 676712412, 676758016, 676733042, 676702650, 676733344, 676733660, 676745448, 676760410, 676702232, 676772772, 676732862,
676707912, 676759864, 676766076, 676785600, 676767136, 676742368, 676751614, 676785956, 676769902, 676725970, 676709048, 676697424, 676751458, 676765950, 676762712, 676789822, 676788494, 676747584, 676778382, 676730196, 676704466, 676739228, 676731490, 676741420, 676745842,
676720058, 676794650, 676738428, 676757062, 676718908, 676774064, 676779674, 676758602, 676741126, 676778820, 676702668, 676743668, 676783180, 676724426, 676785842, 676701448, 676745772, 676787734, 676704556, 676764438, 676709036, 676743310, 676773890, 676791482, 676720124,
676714458, 676771384, 676743326, 676788366, 676727428, 676703268, 676760682, 676794850, 676764436, 676702476, 676704994, 676718880, 676746610, 676756660, 676756066, 676727180, 676753566, 676760256, 676707196, 676792868, 676793516, 676734510, 676750348, 676720912, 676783488,
676729610, 676723782, 676705510, 676763944, 676719336, 676788286, 676789200, 676777654, 676743144, 676752430, 676695950, 676701656, 676793764, 676749526, 676702238, 676767282, 676706526, 676742592, 676737568, 676710536, 676717900, 676790918, 676772346, 676771636, 676702910,
676791248, 676778048, 676794852, 676741854, 676752036, 676772640, 676762732, 676705632, 676715346, 676788748, 676770966, 676702400, 676709442, 676709450, 676737928, 676749254, 676724816, 676755906, 676742864, 676707256, 676723494, 676767476, 676789942, 676715298, 676755010,
676711742, 676785584, 676792006, 676766784, 676730594, 676792282, 676762958, 676730406, 676769828, 676776022, 676755804
